Glutamate metabolism in Turicimonas muris YL45
Subsystem of AGORA2 Turicimonas muris YL45, a genome-scale metabolic model of Turicimonas muris YL45, version 2.01. It holds 4 reactions and 8 genes.

1. glutamate racemase, EC 5.1.1.3
   D-Glutamate <-> L-glutamate  (cytosol)
   Genes: ADH67_RS01260
   MetaNetX MNXR31606

2. Glutamine Synthetase, EC 6.3.1.2
   ATP + L-glutamate + Ammonium -> ADP + L-glutamine + H+ + phosphate  (cytosol)
   Genes: ADH67_RS05540
   Rhea 16172; KEGG R00253; MetaNetX MNXR100024

3. glutaminase, EC 1.4.1.13, 1.4.7.1, 3.5.1.2, 3.5.1.38, 4.3.3.6, 6.3.4.2, 6.3.5.2, 6.3.5.4, 6.3.5.5
   L-glutamine + H2O -> L-glutamate + Ammonium  (cytosol)
   Genes: ADH67_RS01150
   Rhea 15892; KEGG R00256; MetaNetX MNXR100030

4. L-Glutamate:NADP+ oxidoreductase (transaminating), EC 1.4.1.13
   2 L-glutamate + NADP+ <-> 2-Oxoglutarate + L-glutamine + H+ + NADPH  (cytosol)
   Genes: (ADH67_RS08560 or ADH67_RS11925 or ADH67_RS12270 or ADH67_RS07250) and ADH67_RS08565
   MetaNetX MNXR31609

Genes: ADH67_RS05540, ADH67_RS01150, ADH67_RS08560, ADH67_RS11925, ADH67_RS12270, ADH67_RS07250, ADH67_RS08565, ADH67_RS01260